Organism: Candidatus Methanoperedenaceae archaeon GB37, genome GCA_905171695.1 (Euryarchaeota); 1 of 3 orthologous groups of one pathway present.

- LplA, Lipoate-protein ligase A (COG0095; EC 6.3.1.20): AIOGIFDO_00330 (CAD7768557.1, 268 aa), AIOGIFDO_01819 (CAD7775659.1, 257 aa)
  L-lysyl-[lipoyl-carrier protein] + (R)-lipoate + ATP = N(6)-[(R)-lipoyl]-L-lysyl-[lipoyl-carrier protein] + AMP + diphosphate + H(+)
Not found in this genome: LipA (COG0320), LipB (COG0321)

Pathway or system: Lipoate biosynthesis.
